Lipopolysaccharide biosynthesis in Sphingomonas gellani

Class: Bacterial outer membrane biogenesis. Proteins placed by automatic annotation (unreviewed entries).

Member: 3-deoxy-8-phosphooctulonate synthase (EC 2.5.1.55). Genes: kdsA (SAMN05192583_3234, A0A1H8I7N4)
  D-arabinose 5-phosphate + phosphoenolpyruvate + H2O = 3-deoxy-alpha-D-manno-2-octulosonate-8-phosphate + phosphate [RHEA:14053]
